A KEGG organism pathway
Organism: Myotis yumanensis (Yuma myotis) (Eukaryotes > Animals > Mammals > Chiroptera)
Projected from a reference pathway through KEGG orthologs, so not all of it need apply to this organism.

Interactions and regulation (reference wiring, genes placed by orthology):
Key: -> activation, -| inhibition, => induced expression, =| repressed expression, --- binding, -+- dissociation, ..> indirect effect, -/- lost interaction, ... state change.
GSTP1 -/- 2-Amino-1-methyl-6-phenylimidazo[4,5-b]pyridine
CDKN1B -/- the complex of CDK2 + CCNE2/CCNE1
the complex of CDK2 + CCNE2/CCNE1 phosphorylates RB1
PTEN -/- Phosphatidylinositol-3,4,5-trisphosphate
NKX3-1 -/- AKT2/AKT3/AKT1
AKT2/AKT3/AKT1 -> MDM2; CHUK/IKBKB; MTOR (phosphorylation)
AKT2/AKT3/AKT1 -| CASP9; BAD; FOXO1; CDKN1A; CDKN1B; GSK3B (phosphorylation)
CHUK/IKBKB phosphorylates NFKBIA
MDM2 -| TP53
GSK3B -| ATF4 group (ATF4, CREB1, CREB3L4, CREB3L3, CREB3L2, CREB3L1, CREB3, 139016446 [CREB5]); CTNNB1 (phosphorylation)
ATF4 group -| EP300/CREBBP
EP300/CREBBP -/- TP53
CTNNB1 -| EP300/CREBBP
CTNNB1 -> TCF7/TCF7L2/LEF1
TCF7/TCF7L2/LEF1 => CCND1
E2F1/E2F2/E2F3 -+- RB1
EGF group (EGF, PDGFA, PDGFB, PDGFC, PDGFD, IGF1, TGFA, 139017652 [INS], 139018550 [INS]) -> EGFR group (EGFR, FGFR1, PDGFRA, ERBB2, INSRR, IGF1R, PDGFRB, FGFR2)
EGFR group -> PIK3CD group (PIK3CD, PIK3CA, PIK3CB, PIK3R3, PIK3R1, PIK3R2); GRB2
PIK3CD group -> PDPK1; AKT2/AKT3/AKT1 via Phosphatidylinositol-3,4,5-trisphosphate
PDPK1 -> AKT2/AKT3/AKT1 (phosphorylation)
GRB2 -> SOS2/SOS1
SOS2/SOS1 -> HRAS/KRAS/NRAS
HRAS/KRAS/NRAS -> BRAF/RAF1
BRAF/RAF1 -> MAP2K1/MAP2K2 (phosphorylation)
MAP2K1/MAP2K2 -> MAPK1/MAPK3 (phosphorylation)
NFKB1/RELA -+- NFKBIA
NFKB1/RELA => BCL2
Dihydrotestosterone -> HSP90AB1 group (HSP90AB1, HSP90B1, 139009179 [HSP90A], 139010135 [HSP90A])
Testosterone -> HSP90AB1 group
Progesterone/Flutamide/Estradiol-17beta -> HSP90AB1 group

Genes:
PIK3CD (139002846): (RefSeq) phosphatidylinositol 4,5-bisphosphate 3-kinase catalytic subunit delta isoform isoform X1 [K00922; EC 2.7.1.153]
PIK3CA (139004081): (RefSeq) phosphatidylinositol 4,5-bisphosphate 3-kinase catalytic subunit alpha isoform [K00922; EC 2.7.1.153]
PIK3CB (139022390): (RefSeq) phosphatidylinositol 4,5-bisphosphate 3-kinase catalytic subunit beta isoform isoform X1 [K00922; EC 2.7.1.153]
PTEN (139021913): phosphatidylinositol-3,4,5-trisphosphate 3-phosphatase and dual-specificity protein phosphatase PTEN [K01110; EC 3.1.3.16, 3.1.3.48, 3.1.3.67]
PLAT (139006024): (RefSeq) tissue-type plasminogen activator [K01343; EC 3.4.21.68]
PLAU (139022033): (RefSeq) urokinase-type plasminogen activator [K01348; EC 3.4.21.73]
139018255: matrix metalloproteinase-3 (stromelysin 1, progelatinase) [K01394; EC 3.4.24.17]
CTNNB1 (138992675): catenin beta 1 [K02105]
BAD (139018700): Bcl-2-antagonist of cell death [K02158]
BCL2 (139013922): apoptosis regulator Bcl-2 [K02161]
CDK2 (139007048): cyclin-dependent kinase 2 [K02206; EC 2.7.11.22]
NFKB1 (138992969): nuclear factor NF-kappa-B p105 subunit [K02580]
TCF7 (139010487): transcription factor 7 [K02620]
PIK3R3 (139003233): (RefSeq) phosphatidylinositol 3-kinase regulatory subunit gamma [K02649]
PIK3R1 (139008634): (RefSeq) phosphatidylinositol 3-kinase regulatory subunit alpha isoform X1 [K02649]
PIK3R2 (139011132): (RefSeq) phosphatidylinositol 3-kinase regulatory subunit beta [K02649]
HRAS (139018599): (RefSeq) GTPase HRas isoform X1 [K02833]
GSK3B (139003875): glycogen synthase kinase 3 beta [K03083; EC 2.7.11.26]
SOS2 (139013792): son of sevenless [K03099]
SOS1 (139019838): son of sevenless [K03099]
139009179: heat shock protein HSP 90-alpha [K04079]
139010135: heat shock protein HSP 90-alpha [K04079]
HSP90AB1 (139012474): (RefSeq) heat shock protein HSP 90-beta [K04079]
EGF (138992192): epidermal growth factor [K04357]
PDGFA (139010130): (RefSeq) platelet-derived growth factor subunit A isoform X1 [K04359]
EGFR (139016584): epidermal growth factor receptor [K04361; EC 2.7.10.1]
FGFR1 (139006002): (RefSeq) fibroblast growth factor receptor 1 isoform X1 [K04362; EC 2.7.10.1]
PDGFRA (138995823): platelet-derived growth factor receptor alpha [K04363; EC 2.7.10.1]
GRB2 (138994590): (RefSeq) growth factor receptor-bound protein 2 isoform X1 [K04364]
BRAF (139016258): B-Raf proto-oncogene serine/threonine-protein kinase [K04365; EC 2.7.11.1]
RAF1 (139022440): RAF proto-oncogene serine/threonine-protein kinase [K04366; EC 2.7.11.1]
MAP2K1 (139013923): mitogen-activated protein kinase kinase 1 [K04368; EC 2.7.12.2]
MAP2K2 (139010841): mitogen-activated protein kinase kinase 2 [K04369; EC 2.7.12.2]
MAPK1 (138997965): mitogen-activated protein kinase 1/3 [K04371; EC 2.7.11.24]
MAPK3 (139009286): mitogen-activated protein kinase 1/3 [K04371; EC 2.7.11.24]
ATF4 (139007581): cyclic AMP-dependent transcription factor ATF-4 [K04374]
IL1R2 (139019531): interleukin-1 receptor type 2 [K04387]
CASP9 (139002900): caspase 9 [K04399; EC 3.4.22.62]
TP53 (138994016): tumor protein p53 [K04451]
AKT2 (138997067): RAC serine/threonine-protein kinase [K04456; EC 2.7.11.1]
AKT3 (138999269): RAC serine/threonine-protein kinase [K04456; EC 2.7.11.1]
AKT1 (139008629): RAC serine/threonine-protein kinase [K04456; EC 2.7.11.1]
CHUK (139021820): inhibitor of nuclear factor kappa-B kinase subunit alpha [K04467; EC 2.7.11.10]
TCF7L2 (139021727): transcription factor 7-like 2 [K04491]
LEF1 (139022398): lymphoid enhancer-binding factor 1 [K04492]
EP300 (139007595): E1A/CREB-binding protein [K04498; EC 2.3.1.48]
CREBBP (139009106): E1A/CREB-binding protein [K04498; EC 2.3.1.48]
CCND1 (139018840): G1/S-specific cyclin-D1 [K04503]
139017652: insulin-like [K04526]
139018550: insulin-like [K04526]
GRM1 (139012232): metabotropic glutamate receptor 1 [K04603]
GRM5 (139017421): metabotropic glutamate receptor 5 [K04604]
NFKBIA (139018949): (RefSeq) NF-kappa-B inhibitor alpha [K04734]
RELA (139018756): transcription factor p65 [K04735]
ERBB2 (138994326): receptor tyrosine-protein kinase erbB-2 [K05083; EC 2.7.10.1]
INSRR (138996142): insulin receptor-related receptor [K05086; EC 2.7.10.1]
IGF1R (138998477): insulin-like growth factor 1 receptor [K05087; EC 2.7.10.1]
PDGFRB (139010325): platelet-derived growth factor receptor beta [K05089; EC 2.7.10.1]
FGFR2 (139021622): (RefSeq) fibroblast growth factor receptor 2 isoform X1 [K05093; EC 2.7.10.1]
PDGFC (139010665): platelet derived growth factor C/D [K05450]
PDGFD (139017506): platelet derived growth factor C/D [K05450]
IGF1 (139007459): insulin-like growth factor 1 [K05459]
CREB1 (139014962): cyclic AMP-responsive element-binding protein 1 [K05870]
PDPK1 (139009153): (RefSeq) 3-phosphoinositide-dependent protein kinase 1 isoform X1 [K06276; EC 2.7.11.1]
RB1 (139006626): retinoblastoma-associated protein [K06618]
E2F3 (139003592): transcription factor E2F3 [K06620]
CDKN1B (139007327): cyclin-dependent kinase inhibitor 1B [K06624]
CDKN1A (139012562): cyclin-dependent kinase inhibitor 1A [K06625]
CCNE2 (138993126): G1/S-specific cyclin-E1 [K06626]
CCNE1 (138996706): G1/S-specific cyclin-E1 [K06626]
MDM2 (139006927): (RefSeq) E3 ubiquitin-protein ligase Mdm2 [K06643; EC 2.3.2.27]
FOXO1 (139006658): forkhead box protein O1 [K07201]
MTOR (139002866): (RefSeq) serine\/threonine-protein kinase mTOR isoform X1 [K07203; EC 2.7.11.1]
IKBKB (139006025): inhibitor of nuclear factor kappa-B kinase subunit beta [K07209; EC 2.7.11.10]
KRAS (139007267): (RefSeq) GTPase KRas isoform X1 [K07827]
NRAS (138995405): (RefSeq) GTPase NRas [K07828]
TGFA (139019449): transforming growth factor, alpha [K08774]
139016446: cyclic AMP-responsive element-binding protein 5 [K09047]
CREB3L4 (138995702): cyclic AMP-responsive element-binding protein 3 [K09048]
CREB3L3 (139010842): cyclic AMP-responsive element-binding protein 3 [K09048]
CREB3L2 (139016231): cyclic AMP-responsive element-binding protein 3 [K09048]
CREB3L1 (139018904): cyclic AMP-responsive element-binding protein 3 [K09048]
CREB3 (139021062): cyclic AMP-responsive element-binding protein 3 [K09048]
ZEB1 (139019762): zinc finger homeobox protein 1 [K09299]
NKX3-1 (139009967): homeobox protein Nkx-3.1 [K09348]
E2F2 (139002986): transcription factor E2F2 [K09389]
ERG (139004290): transcriptional regulator ERG [K09435]
HSP90B1 (139007464): (RefSeq) endoplasmin [K09487]
TMPRSS2 (139004274): transmembrane protease serine 2 [K09633; EC 3.4.21.122]
SRD5A2 (139019800): 3-oxo-5-alpha-steroid 4-dehydrogenase 2 [K12344; EC 1.3.1.22]
139018190: folate receptor alpha-like [K13649]
FOLH1 (139018232): glutamate carboxypeptidase II (folate hydrolase 1) [K14592; EC 3.4.17.21]
SLC19A1 (139004208): solute carrier family 19 (folate transporter), member 1 [K14609]
SLC46A1 (138993749): MFS transporter, PCFT/HCP family, solute carrier family 46 (folate transporter), member 1 [K14613]
ETV5 (139004024): ets translocation variant 5 [K15593]
SPINT1 (139016795): Kunitz-type protease inhibitor 1 [K15619]
PDGFB (139007573): (RefSeq) platelet-derived growth factor subunit B isoform X1 [K17386]
E2F1 (139013817): transcription factor E2F1 [K17454]
GSTP1 (139018819): glutathione S-transferase P [K23790; EC 2.5.1.18]

This pathway is Prostate cancer - Myotis yumanensis (Yuma myotis).
KEGG pathway myum05215
Class: Human Diseases > Cancer: specific types
